Pathway: Chlorocyclohexane and chlorobenzene degradation - Mycobacterium lepromatosis
KEGG pathway mlm00361
Organism: Mycobacterium lepromatosis (Prokaryotes > Bacteria > Actinomycetota > Mycobacterium)
Projected from a reference pathway through KEGG orthologs, so not all of it need apply to this organism.
Class: Metabolism > Xenobiotics biodegradation and metabolism

[Reactions]
  2,5-Dichloro-carboxymethylenebut-2-en-4-olide => 2,5-Dichloro-4-oxohex-2-enedioate. 2,5-Dichloro-carboxymethylenebut-2-en-4-olide + H2O <=> 2,5-Dichloro-4-oxohex-2-enedioate (R06835, EC 3.1.1.45). Catalysed by carboxymethylenebutenolidase: MLPF_2079.
  cis-2-Chloro-4-carboxymethylenebut-2-en-1,4-olide => 2-Chloromaleylacetate. cis-2-Chloro-4-carboxymethylenebut-2-en-1,4-olide + H2O <=> 2-Chloromaleylacetate (R05511, EC 3.1.1.45). Catalysed by carboxymethylenebutenolidase: MLPF_2079.
  trans-4-Carboxymethylenebut-2-en-4-olide => 2-Maleylacetate. trans-4-Carboxymethylenebut-2-en-4-olide + H2O <=> 2-Maleylacetate (R06838, EC 3.1.1.45). Catalysed by carboxymethylenebutenolidase: MLPF_2079.
  cis-4-Carboxymethylenebut-2-en-4-olide => 2-Maleylacetate. cis-4-Carboxymethylenebut-2-en-4-olide + H2O <=> 2-Maleylacetate (R03893, EC 3.1.1.45). Catalysed by carboxymethylenebutenolidase: MLPF_2079.
  Protoanemonin => cis-Acetylacrylate. Protoanemonin + H2O <=> cis-Acetylacrylate (R05510, EC 3.1.1.45). Catalysed by carboxymethylenebutenolidase: MLPF_2079.
  2,3,5-Trichlorodienelactone => 2,3,5-Trichloromaleylacetate. 2,3,5-Trichlorodienelactone + H2O <=> 2,3,5-Trichloromaleylacetate (R09136, EC 3.1.1.45). Catalysed by carboxymethylenebutenolidase: MLPF_2079.
